# Klebsiella pneumoniae KP20194c4

Carbohydrate-active enzymes of this genome, by CAZy family (locus or protein name [GenBank protein]).
Taxonomy ID: 573
Lineage: cellular organisms; Bacteria; Pseudomonadati; Pseudomonadota; Gammaproteobacteria; Enterobacterales; Enterobacteriaceae; Klebsiella; complex; Klebsiella pneumoniae
Glycoside Hydrolases (GH) in 75 proteins; GlycosylTransferases (GT) in 43 proteins; Polysaccharide Lyases (PL) in 1 proteins; Carbohydrate Esterases (CE) in 5 proteins; Carbohydrate-Binding Modules (CBM) in 13 proteins

GH1 (8): HUS04_18590 [QKT65649.1]; HUS04_04820 [QKT63130.1]; HUS04_05760 [QKT63313.1]; HUS04_08465 (AscB) [QKT63814.1]; HUS04_04410 [QKT63056.1]; HUS04_07195 [QKT63579.1]; HUS04_05675 [QKT63296.1]; HUS04_11955 [QKT64431.1]
GH2 (1): HUS04_13890 [QKT64787.1]
GH3 (2): HUS04_08505 (BglX) [QKT63822.1]; HUS04_17095 (NagZ) [QKT65378.1]
GH4 (7): HUS04_00490 [QKT62324.1]; HUS04_13455 [QKT64704.1]; HUS04_15955 [QKT65168.1]; HUS04_15385 [QKT65066.1]; HUS04_24140 [QKT66662.1]; HUS04_00115 [QKT62257.1]; HUS04_24865 [QKT66795.1]
GH5+CBM35 (1): HUS04_05670 [QKT63295.1]
GH8 (2): HUS04_01195 (BcsZ) [QKT62456.1]; HUS04_01155 [QKT62449.1]
GH13 (4): HUS04_24130 (TreC) [QKT66660.1]; HUS04_12610 [QKT64555.1]; HUS04_09530 (AmyA) [QKT64001.1]; HUS04_00910 [QKT62402.1]
GH18 (1): HUS04_16170 [QKT65210.1]
GH19 (1): HUS04_07130 [QKT63566.1]
GH23 (6): HUS04_04070 (MltC) [QKT67183.1]; HUS04_25160 [QKT66851.1]; HUS04_10140 (EmtA) [QKT64112.1]; HUS04_15070 [QKT65009.1]; HUS04_23105 (SltY) [QKT66478.1]; HUS04_06635 (MltF) [QKT63471.1]
GH23+CBM50+CBM50 (1): HUS04_21880 (MltD) [QKT66255.1]
GH24 (4): HUS04_18310 [QKT65599.1]; HUS04_16615 [QKT65291.1]; HUS04_15165 [QKT65025.1]; HUS04_06205 [QKT63395.1]
GH31 (2): HUS04_18565 [QKT65644.1]; HUS04_00480 (YicI) [QKT62322.1]
GH32 (2): HUS04_20340 [QKT65967.1]; HUS04_04760 [QKT67192.1]
GH33 (1): HUS04_13770 [QKT64765.1]
GH36 (1): HUS04_26385 [QKT67065.1]
GH37 (2): HUS04_10150 [QKT64114.1]; HUS04_01255 (TreF) [QKT62467.1]
GH39 (1): HUS04_08850 [QKT63888.1]
GH42 (1): HUS04_20785 [QKT66048.1]
GH43 (1): HUS04_22470 [QKT66356.1]
GH43+CBM91 (2): HUS04_23815 [QKT66603.1]; HUS04_03630 [QKT62915.1]
GH53 (1): HUS04_20790 [QKT66049.1]
GH77 (1): HUS04_01675 (MalQ) [QKT62547.1]
GH78 (2): HUS04_12340 [QKT64505.1]; HUS04_12685 [QKT64568.1]
GH102 (1): HUS04_05180 (MltA) [QKT63199.1]
GH103 (1): HUS04_05840 (MltB) [QKT63329.1]
GH105 (1): HUS04_09695 [QKT64028.1]
GH108 (2): HUS04_16805 [QKT65324.1]; HUS04_15505 [QKT65085.1]
GH186 (2): HUS04_17305 (MdoG) [QKT65414.1]; HUS04_12045 [QKT64449.1]
GHnc (8): HUS04_28845 [QKT67719.1]; HUS04_00915 [QKT62403.1]; HUS04_09280 [QKT63963.1]; HUS04_03815 [QKT62947.1]; HUS04_15440 [QKT65076.1]; HUS04_28185 [QKT67593.1]; HUS04_28690 [QKT67681.1]; HUS04_17140 (YceG) [QKT65386.1]
GT2 (11): HUS04_17300 (MdoH) [QKT65413.1]; HUS04_01185 (BcsA) [QKT67159.1]; HUS04_00705 [QKT62364.1]; HUS04_08960 [QKT63908.1]; HUS04_01135 (BcsA) [QKT62445.1]; HUS04_24805 (PgaC) [QKT66783.1]; HUS04_00780 [QKT62379.1]; HUS04_08835 [QKT63885.1]; HUS04_08950 [QKT63906.1]; HUS04_01370 (ArnC) [QKT62489.1]; HUS04_00715 [QKT62366.1]
GT4 (5): HUS04_08955 [QKT63907.1]; HUS04_00725 [QKT62368.1]; HUS04_08845 [QKT63887.1]; HUS04_00720 [QKT62367.1]; HUS04_08855 [QKT63889.1]
GT5 (1): HUS04_01625 (GlgA) [QKT62537.1]
GT9 (5): HUS04_00740 [QKT62371.1]; HUS04_00730 (RfaQ) [QKT62369.1]; HUS04_16280 [QKT67301.1]; HUS04_00760 (RfaF) [QKT62375.1]; HUS04_00755 (RfaC) [QKT62374.1]
GT19 (1): HUS04_22035 (LpxB) [QKT66278.1]
GT20 (1): HUS04_09680 (OtsA) [QKT64025.1]
GT26 (1): HUS04_25920 (RffM) [QKT66980.1]
GT28 (1): HUS04_22570 (MurG) [QKT66376.1]
GT30 (1): HUS04_00710 (WaaA) [QKT62365.1]
GT35 (2): HUS04_01670 (MalP) [QKT62546.1]; HUS04_01630 (GlgP) [QKT62538.1]
GT51 (4): HUS04_02610 (MtgA) [QKT62726.1]; HUS04_06805 (PbpC) [QKT63504.1]; HUS04_01770 (MrcA) [QKT62566.1]; HUS04_22190 (MrcB) [QKT66307.1]
GT56 (1): HUS04_25930 [QKT66982.1]
GT73 (1): HUS04_00750 [QKT62373.1]
GT83 (1): HUS04_01385 (ArnT) [QKT62492.1]
GT111+GT8 (1): HUS04_08940 [QKT63904.1]
GT119 (2): HUS04_22575 (FtsW) [QKT66377.1]; HUS04_19495 (MrdB) [QKT65806.1]
GT120 (1): HUS04_25925 (WzyE) [QKT66981.1]
GT121 (1): HUS04_00745 [QKT62372.1]
GTnc (1): HUS04_08840 [QKT63886.1]
PL22 (1): HUS04_04730 [QKT63114.1]
CE4 (1): HUS04_12900 (PuuE) [QKT64607.1]
CE4+GH153 (1): HUS04_24800 (PgaB) [QKT66782.1]
CE8 (1): HUS04_18895 [QKT65709.1]
CE9 (1): HUS04_19335 (NagA) [QKT65784.1]
CE11 (1): HUS04_22540 (LpxC) [QKT66370.1]
CBM34+GH13 (1): HUS04_21235 (MalZ) [QKT66136.1]
CBM41+CBM48+GH13 (1): HUS04_22210 (PulA) [QKT66310.1]
CBM48+GH13 (2): HUS04_01615 (GlgX) [QKT62535.1]; HUS04_01610 (GlgB) [QKT62534.1]
CBM50 (4): HUS04_09785 (MepM) [QKT64046.1]; HUS04_05495 (NlpD) [QKT63260.1]; HUS04_13235 (LysM) [QKT64668.1]; HUS04_04480 [QKT63069.1]